Organism: Chlorobaculum limnaeum. Proteins placed by automatic annotation (unreviewed entries).

Member: ferredoxin:protochlorophyllide reductase (ATP-dependent) (EC 1.3.7.7). Genes: bchN (BIU88_12000, A0A1D8D0Q8), bchB (BIU88_11995, A0A1D8D4D8), bchL (BIU88_11990, A0A1D8D7I5)
  chlorophyllide a + oxidized 2[4Fe-4S]-[ferredoxin] + 2 ADP + 2 phosphate = protochlorophyllide a + reduced 2[4Fe-4S]-[ferredoxin] + 2 ATP + 2 H2O [RHEA:28202]

Pathway: bacteriochlorophyll biosynthesis (light-independent) (porphyrin-containing compound metabolism) in Chlorobaculum limnaeum.
